Pathway: Aminoacyl-tRNA biosynthesis - Halomonas halophila
KEGG pathway hhao00970
Organism: Halomonas halophila (Prokaryotes > Bacteria > other Gammaproteobacteria > Halomonas)
Derived from the reference map by orthology, which does not show that the pathway is active here.
Class: Genetic Information Processing > Translation

Reactions:
* L-Asparaginyl-tRNA(Asn) => L-Aspartyl-tRNA(Asn). L-Asparaginyl-tRNA(Asn) + L-Glutamate + Orthophosphate + ADP <=> L-Aspartyl-tRNA(Asn) + L-Glutamine + ATP + H2O (R04212, EC 6.3.5.6). Catalysed by aspartyl-tRNA(Asn)/glutamyl-tRNA(Gln) amidotransferase subunit A: QWG60_10125, gatA (QWG60_11150); aspartyl-tRNA(Asn)/glutamyl-tRNA(Gln) amidotransferase subunit B: gatB (QWG60_11155); aspartyl-tRNA(Asn)/glutamyl-tRNA(Gln) amidotransferase subunit C: gatC (QWG60_11145).
* Glutaminyl-tRNA => L-Glutamyl-tRNA(Gln). Glutaminyl-tRNA + L-Glutamate + Orthophosphate + ADP <=> L-Glutamyl-tRNA(Gln) + L-Glutamine + ATP + H2O (R03905, EC 6.3.5.7). Catalysed by aspartyl-tRNA(Asn)/glutamyl-tRNA(Gln) amidotransferase subunit A: QWG60_10125, gatA; aspartyl-tRNA(Asn)/glutamyl-tRNA(Gln) amidotransferase subunit B: gatB; aspartyl-tRNA(Asn)/glutamyl-tRNA(Gln) amidotransferase subunit C: gatC.
* L-Glutamate => L-Glutamyl-tRNA(Glu). tRNA(Glu) + L-Glutamate + ATP <=> L-Glutamyl-tRNA(Glu) + Diphosphate + AMP (R05578, EC 6.1.1.17). Catalysed by glutamyl-tRNA synthetase: gltX (QWG60_05945).

Other genes on the map:
* QWG60_00935: tRNA-Ala [K14218]
* QWG60_01345: tRNA-Ala [K14218]
* QWG60_05950: tRNA-Ala [K14218]
* QWG60_09725: tRNA-Ala [K14218]
* QWG60_09755: tRNA-Ala [K14218]
* QWG60_12425: tRNA-Ala [K14218]
* QWG60_14915: tRNA-Ala [K14218]
* QWG60_15550: tRNA-Ala [K14218]
* QWG60_04040: tRNA-Arg [K14219]
* QWG60_08985: tRNA-Arg [K14219]
* QWG60_14145: tRNA-Arg [K14219]
* QWG60_14150: tRNA-Arg [K14219]
* QWG60_16330: tRNA-Arg [K14219]
* QWG60_11640: tRNA-Asn [K14220]
* QWG60_11645: tRNA-Asn [K14220]
* QWG60_11650: tRNA-Asn [K14220]
* QWG60_13375: tRNA-Asp [K14221]
* QWG60_13385: tRNA-Asp [K14221]
* QWG60_13390: tRNA-Asp [K14221]
* QWG60_09780: tRNA-Cys [K14222]
* QWG60_01455: tRNA-Gln [K14223]
* QWG60_11330: tRNA-Gln [K14223]
* QWG60_05955: tRNA-Glu [K14224]
* QWG60_06355: tRNA-Glu [K14224]
* QWG60_06365: tRNA-Glu [K14224]
* QWG60_06375: tRNA-Glu [K14224]
* QWG60_06385: tRNA-Glu [K14224]
* QWG60_06360: tRNA-Gly [K14225]
* QWG60_06370: tRNA-Gly [K14225]
* QWG60_06380: tRNA-Gly [K14225]
* QWG60_06390: tRNA-Gly [K14225]
* QWG60_09775: tRNA-Gly [K14225]
* QWG60_11995: tRNA-Gly [K14225]
* QWG60_15515: tRNA-Gly [K14225]
* QWG60_08975: tRNA-His [K14226]
* QWG60_08980: tRNA-His [K14226]
* QWG60_00930: tRNA-Ile [K14227]
* QWG60_01340: tRNA-Ile [K14227]
* QWG60_12430: tRNA-Ile [K14227]
* QWG60_14920: tRNA-Ile [K14227]
* QWG60_15555: tRNA-Ile [K14227]
* QWG60_02300: tRNA-Leu [K14228]
* QWG60_06735: tRNA-Leu [K14228]
* QWG60_09785: tRNA-Leu [K14228]
* QWG60_13325: tRNA-Leu [K14228]
* QWG60_13330: tRNA-Leu [K14228]
* QWG60_13335: tRNA-Leu [K14228]
* QWG60_15720: tRNA-Leu [K14228]
* QWG60_13615: tRNA-Lys [K14229]
* QWG60_13620: tRNA-Lys [K14229]
* QWG60_04675: tRNA-Ile [K14230]
* QWG60_11355: tRNA-Met [K14230]
* QWG60_11655: tRNA-Met [K14230]
* QWG60_14815: tRNA-Met [K14230]
* QWG60_15715: tRNA-Met [K14230]
* QWG60_01450: tRNA-Phe [K14231]
* QWG60_07895: tRNA-Pro [K14232]
* QWG60_08990: tRNA-Pro [K14232]
* QWG60_15105: tRNA-Pro [K14232]
* QWG60_06420: tRNA-Ser [K14233]
* QWG60_08695: tRNA-Ser [K14233]
* QWG60_14155: tRNA-Ser [K14233]
* QWG60_01460: tRNA-Thr [K14234]
* QWG60_13675: tRNA-Thr [K14234]
* QWG60_15510: tRNA-Thr [K14234]
* QWG60_15505: tRNA-Trp [K14235]
* QWG60_15520: tRNA-Tyr [K14236]
* QWG60_07560: tRNA-Val [K14237]
* QWG60_07565: tRNA-Val [K14237]
* QWG60_07570: tRNA-Val [K14237]
* QWG60_13380: tRNA-Val [K14237]
* QWG60_13395: tRNA-Val [K14237]
